# beta-Alanine metabolism - Roseburia hominis
KEGG pathway rho00410
Organism: Roseburia hominis (Prokaryotes > Bacteria > Clostridia > Roseburia)
The steps and any description are KEGG's general ones. This genome's genes are matched to them by orthology.
Class: Metabolism > Metabolism of other amino acids

[Reactions]
- Propanoyl-CoA <=> Propenoyl-CoA. Electron-transferring flavoprotein + Propanoyl-CoA <=> Reduced electron-transferring flavoprotein + Propenoyl-CoA (R04432, EC 1.3.8.1). Catalysed by butyryl-CoA dehydrogenase: RHOM_02775, RHOM_09490.
- beta-Alanine => Pantothenate. ATP + (R)-Pantoate + beta-Alanine <=> AMP + Diphosphate + Pantothenate (R02473, EC 6.3.2.1). Catalysed by pantoate--beta-alanine ligase: RHOM_00050.
- L-Aspartate => beta-Alanine. L-Aspartate <=> beta-Alanine + CO2 (R00489, EC 4.1.1.11). Catalysed by aspartate 1-decarboxylase: RHOM_00055.
